# Exopolysaccharide biosynthesis - Flavobacterium agricola
KEGG pathway fag00543
Organism: Flavobacterium agricola (Prokaryotes > Bacteria > Bacteroidota > Flavobacterium)
Projected from a reference pathway through KEGG orthologs, so not all of it need apply to this organism.
Only part of this genome's gene assignments is listed here.
Class: Metabolism > Glycan biosynthesis and metabolism

Extracellular polysaccharides or exopolysaccharides (EPS) are diverse macromolecules synthesized by microorganisms and secreted into the surrounding environment. Major parts of biofilms for bacterial communities are formed by exopolysaccharides, such as colonic acid, alginate, Psl polysaccharide, poly-N-acetyl-glucosamine and vibrio polysaccharide. Other examples of EPSs include amylovoran and stewartan in plant-pathogenic bacteria, as well as industrially used xanthan.

Genes:
K5I29_01025: serine O-acetyltransferase [K00640; EC 2.3.1.30]
